Organism: Syntrophomonas wolfei subsp. wolfei str. Goettingen G311. Proteins placed by automatic annotation (unreviewed entries).

Sub-pathway: D-glyceraldehyde 3-phosphate and acetaldehyde from 2-deoxy-alpha-D-ribose 1-phosphate
Step 2 of 2: deoxyribose-phosphate aldolase (EC 4.1.2.4). Genes: deoC (Swol_1560, Q0AWP1)
  2-deoxy-D-ribose 5-phosphate = D-glyceraldehyde 3-phosphate + acetaldehyde [RHEA:12821]

Pathway: 2-deoxy-D-ribose 1-phosphate degradation (carbohydrate degradation) in Syntrophomonas wolfei subsp. wolfei str. Goettingen G311.
